One subsystem of 1686285.3 (emmamglass/ProbioticsAndWomensHealth), a genome-scale metabolic model of Leucobacter massiliensis: 25 reactions and 18 genes.
The model file names no subsystems; reactions are grouped by the subsystem or pathway that their identifiers have in BiGG, VMH, KEGG or MetaCyc, so a group may be only a fragment of its pathway.
Gene identifiers with a prefix, such as ltr:EVS81_14630, appear to be sequence matches in KEGG and can belong to other species.

reaction | equation | compartment | EC | gene rule | PMID
Acyl-Coenzyme A Ligase | Palmitate + ATP + CoA → Palmitoyl-CoA + PPi + AMP + H+ | cytosol | 6.2.1.3 | ltr:EVS81_14630 or cgl:NCgl0279 or bgm:CAL15_20670 or ldn:H9L06_07810 | -
(3R)-3-Hydroxypalmitoyl-[acyl-carrier-protein]:NADP+ oxidoreductase | R-3-hydroxypalmitoyl-acyl-carrierprotein- + NADP + 2 H+ ⇌ 3-oxohexadecanoyl-acp + NADPH | cytosol | 1.1.1.100, 2.3.1.85, 2.3.1.86 | leb:G7066_06730 or csh:Closa_0034 or cmag:CBW24_10680 or mfol:DXT68_04125 or sct:SCAT_p1459 or cdq:BOQ54_03570 or dgo:DGo_CA1162 or leb:G7066_06915 or baco:OXB_0592 or rhs:A3Q41_02944 | -
3-oxoacyl-[acyl-carrier-protein] synthase | Myristoyl-ACP + Malonyl-acyl-carrierprotein- ⇌ CO2 + 3-oxohexadecanoyl-acp + ACP | cytosol | 2.3.1.179, 2.3.1.180, 2.3.1.41 | ltr:EVS81_00340 | -
FabD | Malonyl-CoA + ACP + H+ ⇌ Malonyl-acyl-carrierprotein- + CoA | cytosol | 2.3.1.39, 2.3.1.85, 2.3.1.86 | ltr:EVS81_00355 | -
3-oxo-hexanoyl-[acyl-carrier protein] synthase | Butyryl-ACP + Malonyl-acyl-carrierprotein- ⇌ CO2 + 3-Oxohexanoyl-[acp] + ACP | cytosol | 2.3.1.179, 2.3.1.180, 2.3.1.41 | ltr:EVS81_00340 | -
3-Hydroxyhexanoyl-[Acyl-Carrier Protein] Reductase | D-3-Hydroxyhexanoyl-[acp] + NADP ⇌ 3-Oxohexanoyl-[acp] + NADPH | cytosol | 1.1.1.100, 2.3.1.85, 2.3.1.86 | leb:G7066_06730 or csh:Closa_0034 or cmag:CBW24_10680 or mfol:DXT68_04125 or sct:SCAT_p1459 or cdq:BOQ54_03570 or dgo:DGo_CA1162 or leb:G7066_06915 or baco:OXB_0592 or rhs:A3Q41_02944 | -
3-oxo-decanoyl-[acyl-carrier protein] synthase | Octanoyl-ACP + Malonyl-acyl-carrierprotein- ⇌ CO2 + 3-oxodecanoyl-acp + ACP | cytosol | 2.3.1.179, 2.3.1.180, 2.3.1.41 | ltr:EVS81_00340 | -
(3R)-3-Hydroxydecanoyl-[acyl-carrier-protein]:NADP+ oxidoreductase | (R)-3-Hydroxydecanoyl-[acyl-carrier protein] + NADP ⇌ 3-oxodecanoyl-acp + NADPH + H+ | cytosol | 1.1.1.100, 2.3.1.85, 2.3.1.86 | leb:G7066_06730 or csh:Closa_0034 or cmag:CBW24_10680 or mfol:DXT68_04125 or sct:SCAT_p1459 or cdq:BOQ54_03570 or dgo:DGo_CA1162 or leb:G7066_06915 or baco:OXB_0592 or rhs:A3Q41_02944 | -
Beta-Ketoacyl-Acp Synthetase | Dodecanoyl-ACP + Malonyl-acyl-carrierprotein- ⇌ CO2 + 3-oxotetradecanoyl-acp + ACP | cytosol | 2.3.1.179, 2.3.1.180, 2.3.1.41 | ltr:EVS81_00340 | -
3-Oxo-Meristoyl-[Acyl-Carrier Protein] Reductase | HMA + NADP ⇌ 3-oxotetradecanoyl-acp + NADPH | cytosol | 1.1.1.100, 2.3.1.85, 2.3.1.86 | leb:G7066_06730 or csh:Closa_0034 or cmag:CBW24_10680 or mfol:DXT68_04125 or sct:SCAT_p1459 or cdq:BOQ54_03570 or dgo:DGo_CA1162 or leb:G7066_06915 or baco:OXB_0592 or rhs:A3Q41_02944 | -
3-oxo-octanoyl-[acyl-carrier protein] synthase | Hexanoyl-ACP + H+ + Malonyl-acyl-carrierprotein- ⇌ CO2 + 3-oxooctanoyl-acp + ACP | cytosol | 2.3.1.179, 2.3.1.180, 2.3.1.41 | ltr:EVS81_00340 | -
(3R)-3-Hydroxyoctanoyl-[acyl-carrier-protein]:NADP+ oxidoreductase | (R)-3-Hydroxyoctanoyl-[acyl-carrier protein] + NADP ⇌ 3-oxooctanoyl-acp + NADPH + H+ | cytosol | 1.1.1.100, 2.3.1.85, 2.3.1.86 | leb:G7066_06730 or csh:Closa_0034 or cmag:CBW24_10680 or mfol:DXT68_04125 or sct:SCAT_p1459 or cdq:BOQ54_03570 or dgo:DGo_CA1162 or leb:G7066_06915 or baco:OXB_0592 or rhs:A3Q41_02944 | -
Acetoacetyl-[Acyl-Carrier Protein] Synthase | Acetyl-ACP + Malonyl-acyl-carrierprotein- ⇌ CO2 + Acetoacetyl-ACP + ACP | cytosol | 2.3.1.179, 2.3.1.180, 2.3.1.41 | ltr:EVS81_00340 | -
(3R)-3-Hydroxybutanoyl-[acyl-carrier protein]:NADP+ oxidoreductase | (R)-3-Hydroxybutanoyl-[acyl-carrier protein] + NADP ⇌ Acetoacetyl-ACP + NADPH | cytosol | 1.1.1.100, 2.3.1.85, 2.3.1.86 | leb:G7066_06730 or csh:Closa_0034 or cmag:CBW24_10680 or mfol:DXT68_04125 or sct:SCAT_p1459 or cdq:BOQ54_03570 or dgo:DGo_CA1162 or leb:G7066_06915 or baco:OXB_0592 or rhs:A3Q41_02944 | -
3-oxo-dodecanoyl-[acyl-carrier protein] synthase | Decanoyl-ACP + Malonyl-acyl-carrierprotein- ⇌ CO2 + 3-oxododecanoyl-acp + ACP | cytosol | 2.3.1.179, 2.3.1.180, 2.3.1.41 | ltr:EVS81_00340 | -
3-Oxo-Dodecanoyl-[Acyl-Carrier Protein] Reductase | D-3-Hydroxydodecanoyl-[acp] + NADP ⇌ 3-oxododecanoyl-acp + NADPH | cytosol | 1.1.1.100, 2.3.1.85, 2.3.1.86 | leb:G7066_06730 or csh:Closa_0034 or cmag:CBW24_10680 or mfol:DXT68_04125 or sct:SCAT_p1459 or cdq:BOQ54_03570 or dgo:DGo_CA1162 or leb:G7066_06915 or baco:OXB_0592 or rhs:A3Q41_02944 | -
3-Oxoacyl-[Acyl-Carrier-Protein] Synthase Homolog | hexadecanoyl-acp + H+ + Malonyl-acyl-carrierprotein- ⇌ 3-Oxostearoyl-[acp] + CO2 + ACP | cytosol | 2.3.1.-, 2.3.1.179, 2.3.1.41 | ltr:EVS81_00340 | -
Fatty-Acid Synthase | (R)-3-Hydroxyoctanoyl-[acyl-carrier protein] ⇌ (2E)-Octenoyl-[acp] + H2O | cytosol | 2.3.1.85, 2.3.1.86, 4.2.1.58 | ote:Oter_4016 | -
Fatty-Acid Synthase | D-3-Hydroxyhexanoyl-[acp] ⇌ (2E)-Hexenoyl-[acp] + H2O | cytosol | 2.3.1.85, 2.3.1.86, 4.2.1.58 | ote:Oter_4016 | -
Fatty-Acid Synthase | (R)-3-Hydroxydecanoyl-[acyl-carrier protein] ⇌ (2E)-Decenoyl-[acp] + H2O + H+ | cytosol | 2.3.1.85, 2.3.1.86, 4.2.1.58 | ote:Oter_4016 | -
Crotonoyl-[Acyl-Carrier-Protein] Hydratase | (R)-3-Hydroxybutanoyl-[acyl-carrier protein] ⇌ But-2-enoyl-[acyl-carrier protein] + H2O | cytosol | 4.2.1.58 | ote:Oter_4016 | -
Fatty-Acid Synthase | D-3-Hydroxydodecanoyl-[acp] ⇌ (2E)-Dodecenoyl-[acp] + H2O | cytosol | 2.3.1.85, 2.3.1.86, 4.2.1.58 | ote:Oter_4016 | -
Fatty-Acid Synthase | HMA ⇌ (2E)-Tetradecenoyl-[acp] + H2O | cytosol | 2.3.1.85, 2.3.1.86, 4.2.1.59 | ote:Oter_4016 | -
Fatty-Acid Synthase | 2 H+ + R-3-hydroxypalmitoyl-acyl-carrierprotein- ⇌ (2E)-Hexadecenoyl-[acp] + H2O | cytosol | 2.3.1.85, 2.3.1.86, 4.2.1.61 | ote:Oter_4016 | -
ACCOACr | ATP + Acetyl-CoA + H2CO3 → ADP + Phosphate + H+ + Malonyl-CoA | cytosol | 6.4.1.2 | ltr:EVS81_07525 | -

Genes: ltr:EVS81_14630, cgl:NCgl0279, bgm:CAL15_20670, ldn:H9L06_07810, leb:G7066_06730, csh:Closa_0034, cmag:CBW24_10680, mfol:DXT68_04125, sct:SCAT_p1459, cdq:BOQ54_03570, dgo:DGo_CA1162, leb:G7066_06915, baco:OXB_0592, rhs:A3Q41_02944, ltr:EVS81_00355, ltr:EVS81_00340, ote:Oter_4016, ltr:EVS81_07525

Subsystem: Fatty acid biosynthesis